Cellular respiration > tricarboxylic acid cycle > succinate dehydrogenase complex > components > flavoprotein component SDH1
Oryza alta, MapMan bin assignment (PLAZA 5.0)

Identifier: 2.3.6.1.1
Parent bin: Cellular respiration > tricarboxylic acid cycle > succinate dehydrogenase complex > components

Genes assigned to this bin (2):
- GWHGAZTO041943
- GWHGAZTO089650
